MapMan bin: Protein homeostasis > ubiquitin-proteasome system > ubiquitin-fold protein conjugation > Cullin-based ubiquitylation complexes > SKP1-CUL1-FBX (SCF) E3 ubiquitin ligase complexes > target protein binding component SKP1/ASK1
Species: Magnolia biondii
Database: MapMan bin assignment (PLAZA 5.0)
Identifier: 19.2.2.8.1.2
Parent bin: Protein homeostasis > ubiquitin-proteasome system > ubiquitin-fold protein conjugation > Cullin-based ubiquitylation complexes > SKP1-CUL1-FBX (SCF) E3 ubiquitin ligase complexes

Genes assigned to this bin (15):
MBI19_g23691_MAGBIO MBI14_g28308_MAGBIO MBI18_g29421_MAGBIO MBI13_g30262_MAGBIO MBI13_g30261_MAGBIO MBI05_g23376_MAGBIO MBI16_g07769_MAGBIO MBI15_g03477_MAGBIO MBI16_g15415_MAGBIO MBI16_g11668_MAGBIO MBI15_g43281_MAGBIO MBI16_g07772_MAGBIO MBI13_g36915_MAGBIO MBI13_g30258_MAGBIO MBI16_g07773_MAGBIO
